TRNA-queuosine biosynthesis in Petrotoga sibirica

Class: tRNA modification. Proteins placed by automatic annotation (unreviewed entries).

Member: tRNA-guanosine(34) preQ1 transglycosylase (EC 2.4.2.29). Genes: tgt (C8D74_1107, A0A4R8EXL9)
  7-aminomethyl-7-carbaguanine + guanosine(34) in tRNA = 7-aminomethyl-7-carbaguanosine(34) in tRNA + guanine [RHEA:24104]
Member: S-adenosylmethionine:tRNA ribosyltransferase-isomerase (EC 2.4.99.17). Genes: queA (C8D74_10377, A0A4R8EUW9)
  7-aminomethyl-7-carbaguanosine(34) in tRNA + S-adenosyl-L-methionine = epoxyqueuosine(34) in tRNA + adenine + L-methionine + 2 H(+) [RHEA:32155]
Member: epoxyqueuosine reductase (EC 1.17.99.6). Genes: queH (C8D74_10394, A0A4R8F1N9)
  epoxyqueuosine(34) in tRNA + AH2 = queuosine(34) in tRNA + A + H2O [RHEA:32159]
